# Glycerolipid metabolism - Candidatus Nitrosocaldus cavascurensis
KEGG pathway ncv00561
Organism: Candidatus Nitrosocaldus cavascurensis (Prokaryotes > Archaea > Nitrososphaerota > Nitrosocaldus)
Projected from a reference pathway through KEGG orthologs, so not all of it need apply to this organism.
Class: Metabolism > Lipid metabolism

Reactions
* D-Glycerate => 2-Phospho-D-glycerate. D-Glycerate + ATP <=> 2-Phospho-D-glycerate + ADP (R08572, EC 2.7.1.165). Catalysed by glycerate 2-kinase: NCAV_0677.
